Glycolysis in Candidatus Lokiarchaeum ossiferum

Genome GCA_025839675.1 (Asgardarchaeota); 11 of 18 orthologous groups present.

- Pgi, Glucose-6-phosphate isomerase (COG0166; EC 5.3.1.9): NEF87_003874 (UYP47589.1, 539 aa)
- PfkA, 6-phosphofructokinase, ATP- or PPi-dependent (COG0205; EC 2.7.1.11;EC 2.7.1.90): NEF87_002428 (UYP46143.1, 409 aa)
- RbsK, 6-phosphofructokinase, ribokinase family (COG0524; EC 2.7.1.11): NEF87_000769 (UYP44484.1, 362 aa), NEF87_001482 (UYP45197.1, 341 aa), NEF87_001666 (UYP45381.1, 309 aa), NEF87_002320 (UYP46035.1, 334 aa), NEF87_002670 (UYP46385.1, 322 aa), NEF87_003024 (UYP46739.1, 348 aa), NEF87_003216 (UYP46931.1, 346 aa), NEF87_004152 (UYP47867.1, 337 aa), NEF87_004603 (UYP48318.1, 297 aa), NEF87_004641 (UYP48356.1, 319 aa)
- Fba, Fructose bisphosphate aldolase, class II (COG0191; EC 4.1.2.13): NEF87_000622 (UYP44337.1, 337 aa)
- FbaB, Fructose bisphosphate aldolase, class IA (COG1830; EC 4.1.2.13): NEF87_000771 (UYP44486.1, 681 aa)
- TpiA, Triosephosphate isomerase (COG0149; EC 5.3.1.1): NEF87_004508 (UYP48223.1, 266 aa)
- GapA, Glyceraldehyde-3-phosphate dehydrogenase (COG0057; EC 1.2.1.12): NEF87_004364 (UYP48079.1, 332 aa)
- Pgk, 3-phosphoglycerate kinase (COG0126; EC 2.7.2.3): NEF87_004365 (UYP48080.1, 404 aa)
- GpmI, Phosphoglycerate mutase, BPG-independent (COG0696; EC 5.4.2.12): NEF87_000615 (UYP44330.1, 560 aa)
- Eno, Enolase (COG0148; EC 4.2.1.11): NEF87_001960 (UYP45675.1, 436 aa)
- PykF, Pyruvate kinase (COG0469; EC 2.7.1.40): NEF87_004534 (UYP48249.1, 503 aa)
Not found in this genome: Glk (COG0837), Hxk (COG5026), OxdD (COG2140), Pfk2 (COG4809), Fba1 (COG3588), GpmA (COG0588), ApgM (COG3635)
